Pathway: Tyrosine metabolism - Candidatus Nitrosopumilus sediminis
KEGG pathway nir00350
Organism: Candidatus Nitrosopumilus sediminis (Prokaryotes > Archaea > Nitrososphaerota > Nitrosopumilus)
The steps and any description are KEGG's general ones. This genome's genes are matched to them by orthology.
Class: Metabolism > Amino acid metabolism

## Reactions
  L-Tyrosine <=> 3-(4-Hydroxyphenyl)pyruvate. L-Tyrosine + 2-Oxoglutarate <=> 3-(4-Hydroxyphenyl)pyruvate + L-Glutamate (R00734, EC 2.6.1.1, 2.6.1.9). Catalysed by aspartate aminotransferase: NSED_04830, NSED_02765; histidinol-phosphate aminotransferase: NSED_00720.
  L-Tyrosine => 3,4-Dihydroxy-L-phenylalanine. L-Tyrosine + Oxygen <=> 3,4-Dihydroxy-L-phenylalanine + H2O (R00731, EC 1.14.18.1). Catalysed by tyrosinase: NSED_00525.
  5,6-Dihydroxyindole => Indole-5,6-quinone. 2 5,6-Dihydroxyindole + Oxygen <=> 2 Indole-5,6-quinone + 2 H2O (R04884, EC 1.14.18.1). Catalysed by tyrosinase: NSED_00525.
  L-Tyrosine => Dopaquinone. 3,4-Dihydroxy-L-phenylalanine + L-Tyrosine + Oxygen <=> Dopaquinone + 3,4-Dihydroxy-L-phenylalanine + H2O (R02078, EC 1.14.18.1). Catalysed by tyrosinase: NSED_00525.
  3,4-Dihydroxyphenylethyleneglycol <=> 3,4-Dihydroxymandelaldehyde. 3,4-Dihydroxyphenylethyleneglycol + NAD+ <=> 3,4-Dihydroxymandelaldehyde + NADH + H+ (R04880, EC 1.1.1.1). Catalysed by alcohol dehydrogenase, propanol-preferring: NSED_06790, NSED_02630.
